A KEGG organism pathway
Organism: Chryseobacterium lactis (Prokaryotes > Bacteria > Bacteroidota > Chryseobacterium)
Projected from a reference pathway through KEGG orthologs, so not all of it need apply to this organism.

[Genes]
* recJ (EG342_08180): single-stranded-DNA-specific exonuclease RecJ [K07462; EC 3.1.-.-]
* ssb (EG342_11420): single-stranded DNA-binding protein [K03111]
* ssb (EG342_19385): single-stranded DNA-binding protein [K03111]
* ssb (EG342_20025): single-stranded DNA-binding protein [K03111]
* ssb (EG342_23050): single-stranded DNA-binding protein [K03111]
* EG342_21505: DNA replication/repair protein RecF [K03629]
* recO (EG342_10615): DNA repair protein RecO [K03584]
* recR (EG342_11720): recombination protein RecR [K06187]
* recA (EG342_01555): recombinase RecA [K03553]
* polA (EG342_12115): DNA polymerase I [K02335; EC 2.7.7.7]
* ruvA (EG342_09010): Holliday junction branch migration protein RuvA [K03550]
* ruvB (EG342_02565): Holliday junction branch migration DNA helicase RuvB [K03551; EC 5.6.2.4]
* ruvC (EG342_03125): crossover junction endodeoxyribonuclease RuvC [K01159; EC 3.1.21.10]
* recG (EG342_10655): ATP-dependent DNA helicase RecG [K03655; EC 5.6.2.4]
* dnaE (EG342_11270): DNA polymerase III subunit alpha [K02337; EC 2.7.7.7]
* EG342_13615: DNA polymerase III subunit alpha [K02337; EC 2.7.7.7]
* dnaE (EG342_18375): DNA polymerase III subunit alpha [K02337; EC 2.7.7.7]
* dnaE (EG342_22875): DNA polymerase III subunit alpha [K02337; EC 2.7.7.7]
* dnaN (EG342_21255): DNA polymerase III subunit beta [K02338; EC 2.7.7.7]
* dnaX (EG342_16130): DNA polymerase III subunit gamma/tau [K02343; EC 2.7.7.7]
* holA (EG342_15085): DNA polymerase III subunit delta [K02340; EC 2.7.7.7]
* EG342_23425: DNA polymerase III subunit delta' [K02341; EC 2.7.7.7]
* EG342_00635: 3'-5' exonuclease [K02342; EC 2.7.7.7]
* EG342_04345: 3'-5' exonuclease [K02342; EC 2.7.7.7]
* EG342_19225: DNA polymerase III subunit epsilon [K02342; EC 2.7.7.7]
* priA (EG342_13955): primosomal protein N' [K04066; EC 5.6.2.4]

This pathway is Homologous recombination - Chryseobacterium lactis.
KEGG pathway clac03440
Class: Genetic Information Processing > Replication and repair
